EMBL GEMs Mycoplasma leonicaptivi ATCC 49890: Transport, Outer Membrane Porin
Organism: Mycoplasma leonicaptivi ATCC 49890
8 reactions.
The model file names no subsystems; reactions are grouped by the subsystem or pathway that their identifiers have in BiGG, VMH, KEGG or MetaCyc, so a group may be only a fragment of its pathway.

1. N-acetylmuramate transport via diffusion (extracellular to periplasm)
   N-Acetylmuramate [extracellular space] → N-Acetylmuramate [periplasm]

2. Glycero-3-phosphoethanolamine transport via diffusion (extracellular to periplasm)
   Sn-Glycero-3-phosphoethanolamine [extracellular space] ⇌ Sn-Glycero-3-phosphoethanolamine [periplasm]

3. Glycerol-3-phosphate transport via diffusion (extracellular to periplasm)
   Glycerol 3-phosphate [extracellular space] ⇌ Glycerol 3-phosphate [periplasm]

4. H2O transport via diffusion (extracellular to periplasm)
   H2O [extracellular space] ⇌ H2O [periplasm]
   Genes: none (spontaneous)

5. Ammonia transport via diffusion (extracellular to periplasm)
   Ammonium [extracellular space] ⇌ Ammonium [periplasm]
   Genes: none (spontaneous)

6. Phosphate transport via diffusion (extracellular to periplasm)
   Phosphate [extracellular space] ⇌ Phosphate [periplasm]

7. L-Prolinylglycine transport via diffusion (extracellular to periplasm)
   L-Prolinylglycine [extracellular space] ⇌ L-Prolinylglycine [periplasm]

8. Ribose transport via diffusion (extracellular to periplasm)
   D-Ribose [extracellular space] ⇌ D-Ribose [periplasm]